L-cysteine biosynthesis in Streptococcus infantis ATCC 700779

Class: Amino-acid biosynthesis. Proteins placed by automatic annotation (unreviewed entries).

Sub-pathway: L-cysteine from L-serine
Step 1 of 2: serine O-acetyltransferase (EC 2.3.1.30). Genes: cysE (HMPREF9423_1266, E8K1C5)
  L-serine + acetyl-CoA = O-acetyl-L-serine + CoA [RHEA:24560]
Step 2 of 2: cysteine synthase (EC 2.5.1.47). Genes: cysK (HMPREF9423_1455, E8K1U2)
  O-acetyl-L-serine + hydrogen sulfide = L-cysteine + acetate [RHEA:14829]
